Streptococcus suis LSM178

Carbohydrate-active enzymes of this genome, by CAZy family (locus or protein name [GenBank protein]).
Taxonomy ID: 1307
Lineage: cellular organisms; Bacteria; Bacillati; Bacillota; Bacilli; Lactobacillales; Streptococcaceae; Streptococcus
Glycoside Hydrolases (GH) in 40 proteins; GlycosylTransferases (GT) in 29 proteins; Polysaccharide Lyases (PL) in 3 proteins; Carbohydrate Esterases (CE) in 2 proteins; Carbohydrate-Binding Modules (CBM) in 10 proteins

GH1 (4): GRI05_10095 [QOJ58011.1]; GRI05_04440 (LacG) [QOJ56973.1]; GRI05_01030 [QOJ56351.1]; GRI05_07055 (AscB) [QOJ57440.1]
GH2 (1): GRI05_03885 (UidA) [QOJ56871.1]
GH3 (4): GRI05_10430 [QOJ58072.1]; GRI05_10420 [QOJ58192.1]; GRI05_03925 [QOJ56879.1]; GRI05_03920 [QOJ56878.1]
GH4 (1): GRI05_10100 [QOJ58012.1]
GH13 (3): GRI05_07370 (GtfA) [QOJ57500.1]; GRI05_01225 (TreC) [QOJ56385.1]; GRI05_07365 [QOJ57499.1]
GH16+GH20 (1): GRI05_06310 [QOJ57309.1]
GH20 (1): GRI05_09050 [QOJ57816.1]
GH23 (2): GRI05_05290 [QOJ57125.1]; GRI05_04980 [QOJ57071.1]
GH25 (1): GRI05_02620 [QOJ56627.1]
GH32 (2): GRI05_08615 [QOJ57736.1]; GRI05_03085 [QOJ56715.1]
GH35 (1): GRI05_02255 [QOJ56559.1]
GH36 (2): GRI05_07390 [QOJ57504.1]; GRI05_00980 [QOJ56342.1]
GH38 (1): GRI05_09060 [QOJ57818.1]
GH73 (1): GRI05_03290 (fragment) [QOJ58136.1]
GH77 (2): GRI05_10355 (MalQ) [QOJ58058.1]; GRI05_01940 (MalQ) [QOJ56511.1]
GH85+CBM32 (1): GRI05_09075 [QOJ57821.1]
GH88 (1): GRI05_03630 [QOJ56820.1]
GH92 (1): GRI05_09070 [QOJ57820.1]
GH125 (1): GRI05_09065 [QOJ57819.1]
GH136 (1): GRI05_01155 [QOJ56372.1]
GH170 (2): GRI05_10090 [QOJ58010.1]; GRI05_09120 [QOJ57829.1]
GH185 (1): GRI05_01150 [QOJ56371.1]
GHnc (1): GRI05_09380 [QOJ57877.1]
GT2 (9): GRI05_10415 [QOJ58070.1]; GRI05_04575 [QOJ56997.1]; GRI05_06560 [QOJ57350.1]; GRI05_01675 (fragment) [QOJ56470.1]; GRI05_06565 [QOJ57351.1]; GRI05_03355 [QOJ56766.1]; GRI05_03305 [QOJ56757.1]; GRI05_08925 [QOJ57795.1]; GRI05_03340 [QOJ56763.1]
GT4 (7): GRI05_02935 [QOJ56686.1]; GRI05_03350 [QOJ56765.1]; GRI05_06580 [QOJ57354.1]; GRI05_02930 [QOJ56685.1]; GRI05_06585 [QOJ57355.1]; GRI05_03300 [QOJ56756.1]; GRI05_03345 [QOJ56764.1]
GT5 (1): GRI05_04530 (GlgA) [QOJ56988.1]
GT8 (1): GRI05_03335 [QOJ56762.1]
GT28 (1): GRI05_02395 [QOJ56585.1]
GT35 (2): GRI05_06835 (GlgP) [QOJ57398.1]; GRI05_01945 (GlgP) [QOJ56512.1]
GT51 (3): GRI05_09665 [QOJ57929.1]; GRI05_02025 [QOJ56528.1]; GRI05_00760 [QOJ56302.1]
GT100 (1): GRI05_06540 [QOJ57347.1]
GT119 (2): GRI05_02635 [QOJ56630.1]; GRI05_07165 [QOJ57460.1]
GTnc (2): GRI05_03365 [QOJ56768.1]; GRI05_06575 [QOJ57353.1]
PL8 (1): GRI05_03660 (fragment) [QOJ56826.1]
PL12 (1): GRI05_03675 [QOJ56829.1]
CE4 (1): GRI05_07765 [QOJ57575.1]
CE9 (1): GRI05_03440 (NagA) [QOJ56783.1]
CBM32 (1): GRI05_10220 [QOJ58034.1]
CBM41+CBM41+GH13+CBM41+CBM41+CBM48+GH13 (1): GRI05_10035 [QOJ58189.1]
CBM48+GH13 (1): GRI05_04525 (GlgB) [QOJ56987.1]
CBM50 (2): GRI05_10535 [QOJ58193.1]; GRI05_01220 [QOJ58121.1]
CBM68+CBM48+GH13 (1): GRI05_10385 (PulA) [QOJ58064.1]
CBM70+PL8 (1): GRI05_03655 (fragment) [QOJ56825.1]